A KEGG organism pathway
Organism: Marivirga tractuosa (Prokaryotes > Bacteria > Bacteroidota > Marivirga)
Projected from a reference pathway through KEGG orthologs, so not all of it need apply to this organism.

Genes
- endonuclease III (Ftrac_2182): DNA-(apurinic or apyrimidinic site) lyase [K10773; EC 3.2.2.-, 4.2.99.18]
- Ftrac_0289: Uracil-DNA glycosylase [K03648; EC 3.2.2.27]
- Ftrac_2591: A/G-specific adenine glycosylase [K03575; EC 3.2.2.31]
- Ftrac_0144: DNA-3-methyladenine glycosylase [K03652; EC 3.2.2.21]
- Ftrac_2148: DNA-3-methyladenine glycosylase I [K01246; EC 3.2.2.20]
- Ftrac_2382: exodeoxyribonuclease III [K01142; EC 3.1.11.2]
- Ftrac_3236: DNA polymerase I [K02335; EC 2.7.7.7]
- Ftrac_1440: exonuclease RecJ [K07462; EC 3.1.-.-]
- Ftrac_0818: DNA ligase, NAD-dependent [K01972; EC 6.5.1.2]

This pathway is Base excision repair - Marivirga tractuosa.
KEGG pathway mtt03410
Class: Genetic Information Processing > Replication and repair
